Tricarboxylic acid cycle in Candidatus Protochlamydia amoebophila UWE25

Class: Carbohydrate metabolism. Proteins placed by automatic annotation (unreviewed entries).

Sub-pathway: (S)-malate from fumarate
Step 1 of 1: fumarate hydratase (EC 4.2.1.2). Genes: fumC (PC_RS07940, Q6MAL5)
  (S)-malate = fumarate + H2O [RHEA:12460]

Sub-pathway: isocitrate from oxaloacetate
Step 2 of 2: aconitate hydratase (EC 4.2.1.3). Genes: acnA (PC_RS04170, Q6MCW0)
  citrate = D-threo-isocitrate [RHEA:10336]

Sub-pathway: succinate from succinyl-CoA (ligase route)
Step 1 of 1: succinate--CoA ligase (ADP-forming) (EC 6.2.1.5); succinate--CoA ligase (GDP-forming) (EC 6.2.1.4). Genes: sucD (PC_RS06240, Q6MBM8)
  succinate + ATP + CoA = succinyl-CoA + ADP + phosphate [RHEA:17661]
  GTP + succinate + CoA = succinyl-CoA + GDP + phosphate [RHEA:22120]

Not placed at a step:
Other members. Genes: PC_RS08485 (Q6MAA4)
